Pathway: One carbon pool by folate - Corvus cornix (hooded crow)
KEGG pathway ccw00670
Organism: Corvus cornix (hooded crow) (Eukaryotes > Animals > Birds > Passeriformes)
Derived from the reference map by orthology, which does not show that the pathway is active here.
Class: Metabolism > Metabolism of cofactors and vitamins

[C1-unit interconversion, eukaryotes (module M00141, complete in this genome)]
1) Tetrahydrofolate <=> 5,10-Methylenetetrahydrofolate. 5,10-Methylenetetrahydrofolate + Glycine + H2O <=> Tetrahydrofolate + L-Serine (R00945, EC 2.1.2.1). Catalysed by glycine hydroxymethyltransferase: SHMT1 (104684770).
2) 5,10-Methylenetetrahydrofolate <=> 5,10-Methenyltetrahydrofolate. 5,10-Methylenetetrahydrofolate + NADP+ <=> 5,10-Methenyltetrahydrofolate + NADPH (R01220, EC 1.5.1.5). Catalysed by methylenetetrahydrofolate dehydrogenase (NADP+) / methenyltetrahydrofolate cyclohydrolase / formyltetrahydrofolate synthetase: MTHFD1 (104687153). Alternatively: 5,10-Methylenetetrahydrofolate + NAD+ <=> 5,10-Methenyltetrahydrofolate + NADH (R01218, EC 1.5.1.15). Catalysed by methylenetetrahydrofolate dehydrogenase(NAD+) / 5,10-methenyltetrahydrofolate cyclohydrolase: MTHFD2 (104683768).
3) 5,10-Methenyltetrahydrofolate <=> 10-Formyltetrahydrofolate. 5,10-Methenyltetrahydrofolate + H2O <=> 10-Formyltetrahydrofolate + H+ (R01655, EC 3.5.4.9). Catalysed by methylenetetrahydrofolate dehydrogenase (NADP+) / methenyltetrahydrofolate cyclohydrolase / formyltetrahydrofolate synthetase: MTHFD1; methylenetetrahydrofolate dehydrogenase(NAD+) / 5,10-methenyltetrahydrofolate cyclohydrolase: MTHFD2.
4) 10-Formyltetrahydrofolate <=> Tetrahydrofolate. Tetrahydrofolate + Formate + ATP <=> ADP + Orthophosphate + 10-Formyltetrahydrofolate (R00943, EC 6.3.4.3). Catalysed by methylenetetrahydrofolate dehydrogenase (NADP+) / methenyltetrahydrofolate cyclohydrolase / formyltetrahydrofolate synthetase: MTHFD1; monofunctional C1-tetrahydrofolate synthase, mitochondrial: MTHFD1L (104693880).

[Further reactions]
5-Methyltetrahydrofolate <=> Tetrahydrofolate. 5-Methyltetrahydrofolate + L-Homocysteine <=> Tetrahydrofolate + L-Methionine (R00946, EC 2.1.1.13). Catalysed by 5-methyltetrahydrofolate--homocysteine methyltransferase: MTR (104684279).
Tetrahydrofolate <=> 5,10-Methylenetetrahydrofolate. [Protein]-S8-aminomethyldihydrolipoyllysine + Tetrahydrofolate <=> Dihydrolipoylprotein + 5,10-Methylenetetrahydrofolate + Ammonia (R04125, EC 2.1.2.10). Catalysed by glycine cleavage system T protein (aminomethyltransferase): AMT (104683422).
5,10-Methylenetetrahydrofolate => 5-Methyltetrahydrofolate. 5-Methyltetrahydrofolate + NADP+ <=> 5,10-Methylenetetrahydrofolate + NADPH + H+ (R01224, EC 1.5.1.53). Catalysed by methylenetetrahydrofolate reductase (NADPH): MTHFR (104693242).
5,10-Methylenetetrahydrofolate <=> Dihydrofolate. dUMP + 5,10-Methylenetetrahydrofolate <=> Dihydrofolate + dTMP (R02101, EC 2.1.1.45). Catalysed by thymidylate synthase: TYMS (104687352).
Dihydrofolate <=> Tetrahydrofolate. Tetrahydrofolate + NAD+ <=> Dihydrofolate + NADH + H+ (R00936, EC 1.5.1.3). Catalysed by dihydrofolate reductase: DHFR (104695832).
Dihydrofolate <=> Tetrahydrofolate. Tetrahydrofolate + NADP+ <=> Dihydrofolate + NADPH + H+ (R00939, EC 1.5.1.3). Catalysed by dihydrofolate reductase: DHFR.
5,10-Methenyltetrahydrofolate => Folinic acid. Folinic acid <=> 5,10-Methenyltetrahydrofolate + H2O (R02300, EC 2.1.2.10). Catalysed by glycine cleavage system T protein (aminomethyltransferase): AMT.
Folinic acid => 5,10-Methenyltetrahydrofolate. ATP + Folinic acid + H+ <=> ADP + Orthophosphate + 5,10-Methenyltetrahydrofolate (R02301, EC 6.3.3.2). Catalysed by 5-formyltetrahydrofolate cyclo-ligase: MTHFS (104683944).
5,10-Methenyltetrahydrofolate <=> 5-Formiminotetrahydrofolate. 5-Formiminotetrahydrofolate + H+ <=> 5,10-Methenyltetrahydrofolate + Ammonia (R02302, EC 4.3.1.4). Catalysed by glutamate formiminotransferase / formiminotetrahydrofolate cyclodeaminase: FTCD (104694608).
5-Formiminotetrahydrofolate <=> Tetrahydrofolate. 5-Formiminotetrahydrofolate + L-Glutamate <=> Tetrahydrofolate + N-Formimino-L-glutamate (R02287, EC 2.1.2.5). Catalysed by glutamate formiminotransferase / formiminotetrahydrofolate cyclodeaminase: FTCD.
5,10-Methenyltetrahydrofolate => Tetrahydrofolate. 5'-Phosphoribosylglycinamide + 5,10-Methenyltetrahydrofolate + H2O <=> 5'-Phosphoribosyl-N-formylglycinamide + Tetrahydrofolate (R04326, EC 2.1.2.2). Catalysed by phosphoribosylamine--glycine ligase / phosphoribosylglycinamide formyltransferase / phosphoribosylformylglycinamidine cyclo-ligase: 104698091, GART (104698062).
Folinic acid => Tetrahydrofolate. Folinic acid + L-Glutamate <=> Tetrahydrofolate + N-Formyl-L-glutamate (R03189, EC 2.1.2.5). Catalysed by glutamate formiminotransferase / formiminotetrahydrofolate cyclodeaminase: FTCD.
10-Formyltetrahydrofolate => Tetrahydrofolate. 10-Formyltetrahydrofolate + NADP+ + H2O <=> Tetrahydrofolate + CO2 + NADPH + H+ (R00941, EC 1.5.1.6). Catalysed by formyltetrahydrofolate dehydrogenase: ALDH1L2 (104696244).
10-Formyltetrahydrofolate => Tetrahydrofolate. L-Methionyl-tRNA + 10-Formyltetrahydrofolate <=> Tetrahydrofolate + N-Formylmethionyl-tRNA (R03940, EC 2.1.2.9). Catalysed by methionyl-tRNA formyltransferase: MTFMT (104683893).
10-Formyltetrahydrofolate <=> Tetrahydrofolate. 10-Formyltetrahydrofolate + 5'-Phosphoribosylglycinamide <=> Tetrahydrofolate + 5'-Phosphoribosyl-N-formylglycinamide (R04325, EC 2.1.2.2). Catalysed by phosphoribosylamine--glycine ligase / phosphoribosylglycinamide formyltransferase / phosphoribosylformylglycinamidine cyclo-ligase: 104698091, GART.
10-Formyltetrahydrofolate <=> Tetrahydrofolate. 10-Formyltetrahydrofolate + 1-(5'-Phosphoribosyl)-5-amino-4-imidazolecarboxamide <=> Tetrahydrofolate + 1-(5'-Phosphoribosyl)-5-formamido-4-imidazolecarboxamide (R04560, EC 2.1.2.3). Catalysed by phosphoribosylaminoimidazolecarboxamide formyltransferase / IMP cyclohydrolase: ATIC (104694586).
Folate => Tetrahydrofolate. Tetrahydrofolate + 2 NAD+ <=> Folate + 2 NADH + 2 H+ (R00937, EC 1.5.1.3). Catalysed by dihydrofolate reductase: DHFR.
Folate => Tetrahydrofolate. Tetrahydrofolate + 2 NADP+ <=> Folate + 2 NADPH + 2 H+ (R00940, EC 1.5.1.3). Catalysed by dihydrofolate reductase: DHFR.
Folate <=> Dihydrofolate. Dihydrofolate + NAD+ <=> Folate + NADH + H+ (R02235, EC 1.5.1.3). Catalysed by dihydrofolate reductase: DHFR.
Folate <=> Dihydrofolate. Dihydrofolate + NADP+ <=> Folate + NADPH + H+ (R02236, EC 1.5.1.3). Catalysed by dihydrofolate reductase: DHFR.

[Modules complete in this genome]
Methionine degradation (M00035)
C1-unit interconversion, eukaryotes (M00141)
Cysteine biosynthesis, homocysteine + serine => cysteine (M00338)
Betaine biosynthesis, choline => betaine (M00555)
Glycine cleavage system (M00621)
Betaine metabolism, animals, betaine => glycine (M00974)
